Polypeptide chain elongation in Desmodus rotundus

Class: Protein biosynthesis. Proteins placed by automatic annotation (unreviewed entries).

Member: protein-synthesizing GTPase (EC 3.6.5.3). Genes: GFM1 (K9J2Q1)
  GTP + H2O = GDP + phosphate + H(+) [RHEA:19669]
